(R)-pantothenate biosynthesis in Roseivirga pacifica

Class: Cofactor biosynthesis. Proteins placed by automatic annotation (unreviewed entries).

Sub-pathway: (R)-pantoate from 3-methyl-2-oxobutanoate
Step 1 of 2: 3-methyl-2-oxobutanoate hydroxymethyltransferase (EC 2.1.2.11). Genes: panB (SAMN05216290_0056, A0A1I0M4G6)
  (6R)-5,10-methylene-5,6,7,8-tetrahydrofolate + 3-methyl-2-oxobutanoate + H2O = 2-dehydropantoate + (6S)-5,6,7,8-tetrahydrofolate [RHEA:11824]

Sub-pathway: beta-alanine from L-aspartate
Step 1 of 1: aspartate 1-decarboxylase (EC 4.1.1.11). Genes: panD (SAMN05216290_1185, A0A1I0NGW1)
  L-aspartate + H(+) = beta-alanine + CO2 [RHEA:19497]

Sub-pathway: (R)-pantothenate from (R)-pantoate and beta-alanine
Step 1 of 1: pantoate--beta-alanine ligase (AMP-forming) (EC 6.3.2.1). Genes: panC (SAMN05216290_1186, A0A1I0NH66)
  (R)-pantoate + beta-alanine + ATP = (R)-pantothenate + AMP + diphosphate + H(+) [RHEA:10912]
